AMP biosynthesis via salvage pathway in Vreelandella nanhaiensis

Class: Purine metabolism. Proteins placed by automatic annotation (unreviewed entries).

Sub-pathway: AMP from ADP
Step 1 of 1: adenylate kinase (EC 2.7.4.3). Genes: adk (ELY38_18145, A0A433KFQ6)
  AMP + ATP = 2 ADP [RHEA:12973]

Sub-pathway: AMP from adenine
Step 1 of 1: adenine phosphoribosyltransferase (EC 2.4.2.7). Genes: apt (ELY38_12495, A0A3S0Y5G2)
  AMP + diphosphate = 5-phospho-alpha-D-ribose 1-diphosphate + adenine [RHEA:16609]
